# Carbohydrate metabolism > starch metabolism > degradation > hydrolysis and phosphorolysis > starch-debranching activities > isoamylase (ISA3)

Organism: Hordeum vulgare
Source: MapMan bin assignment (PLAZA 5.0)

Genes assigned to this bin (1):
- Horvu_MOREX_5H01G407500

Identifier: 3.2.3.3.2.1
Parent bin: Carbohydrate metabolism > starch metabolism > degradation > hydrolysis and phosphorolysis > starch-debranching activities
